Coenzyme A biosynthesis in Flavobacterium columnare

Class: Cofactor biosynthesis. Proteins placed by automatic annotation (unreviewed entries).

Sub-pathway: CoA from (R)-pantothenate
Step 1 of 5: pantothenate kinase (EC 2.7.1.33). Genes: coaX (EH230_10720, A0A2N9PBE9)
  (R)-pantothenate + ATP = (R)-4'-phosphopantothenate + ADP + H(+) [RHEA:16373]
Step 3 of 5: phosphopantothenoylcysteine decarboxylase (EC 4.1.1.36); phosphopantothenate--cysteine ligase (CTP) (EC 6.3.2.5). Genes: coaBC (EH230_05870, A0A2N9PCS0)
  N-[(R)-4-phosphopantothenoyl]-L-cysteine + H(+) = (R)-4'-phosphopantetheine + CO2 [RHEA:16793]
  (R)-4'-phosphopantothenate + L-cysteine + CTP = N-[(R)-4-phosphopantothenoyl]-L-cysteine + CMP + diphosphate + H(+) [RHEA:19397]
Step 4 of 5: pantetheine-phosphate adenylyltransferase (EC 2.7.7.3). Genes: coaD (EH230_05765, A0A2N9PCK5)
  (R)-4'-phosphopantetheine + ATP + H(+) = 3'-dephospho-CoA + diphosphate [RHEA:19801]
Step 5 of 5: dephospho-CoA kinase (EC 2.7.1.24). Genes: coaE (EH230_05845, A0A2N9PCN4)
  3'-dephospho-CoA + ATP = ADP + CoA + H(+) [RHEA:18245]
